Organism: Oryza glumipatula. Proteins placed by automatic annotation (unreviewed entries).

Member: 3-hydroxyisobutyrate dehydrogenase (EC 1.1.1.31). Genes: OGLUM06G25960 (A0A0E0AD93)
  3-hydroxy-2-methylpropanoate + NAD(+) = 2-methyl-3-oxopropanoate + NADH + H(+) [RHEA:17681]

Pathway: L-valine degradation (amino-acid degradation) in Oryza glumipatula.
